Tryptophan metabolism - Crassaminicella thermophila
KEGG pathway crs00380
Organism: Crassaminicella thermophila (Prokaryotes > Bacteria > Clostridia > Crassaminicella)
Derived from the reference map by orthology, which does not show that the pathway is active here.
Class: Metabolism > Amino acid metabolism

Reactions
* L-Tryptophan => Indole. L-Tryptophan + H2O <=> Indole + Pyruvate + Ammonia (R00673, EC 4.1.99.1). Catalysed by tryptophanase: FQB35_02970.
* 2-Oxoadipate => Glutaryl-CoA. 2-Oxoadipate + CoA + NAD+ <=> Glutaryl-CoA + CO2 + NADH + H+ (R01933, EC 1.2.1.-). Catalysed by dihydrolipoyl dehydrogenase: lpdA (FQB35_02735), FQB35_12375.
* Acetoacetyl-CoA => Acetyl-CoA. 2 Acetyl-CoA <=> CoA + Acetoacetyl-CoA (R00238, EC 2.3.1.9). Catalysed by acetyl-CoA C-acetyltransferase: FQB35_13970.
